Organism: Streptomyces liangshanensis. Proteins placed by automatic annotation (unreviewed entries).

Sub-pathway: L-tryptophan from chorismate
Step 1 of 5: anthranilate synthase (EC 4.1.3.27). Genes: trpE (HA039_25845, A0A6G9H3Y6)
  chorismate + L-glutamine = anthranilate + pyruvate + L-glutamate + H(+) [RHEA:21732]
Step 2 of 5: anthranilate phosphoribosyltransferase (EC 2.4.2.18). Genes: trpD (HA039_25365, A0A6G9H3Q7), trpD (HA039_20545, A0A6G9H9X6)
  N-(5-phospho-beta-D-ribosyl)anthranilate + diphosphate = 5-phospho-alpha-D-ribose 1-diphosphate + anthranilate [RHEA:11768]
Step 3 of 5: phosphoribosylanthranilate isomerase (EC 5.3.1.24); 1-(5-phosphoribosyl)-5-[(5-phosphoribosylamino)methylideneamino]imidazole-4-carboxamide isomerase (EC 5.3.1.16). Genes: priA (HA039_25810, A0A6G9HAD7)
  N-(5-phospho-beta-D-ribosyl)anthranilate = 1-(2-carboxyphenylamino)-1-deoxy-D-ribulose 5-phosphate [RHEA:21540]
  1-(5-phospho-beta-D-ribosyl)-5-[(5-phospho-beta-D-ribosylamino)methylideneamino]imidazole-4-carboxamide = 5-[(5-phospho-1-deoxy-D-ribulos-1-ylimino)methylamino]-1-(5-phospho-beta-D-ribosyl)imidazole-4-carboxamide [RHEA:15469]
Step 4 of 5: indole-3-glycerol-phosphate synthase (EC 4.1.1.48). Genes: HA039_01145 (A0A6G9GSN3), trpC (HA039_25865, A0A6G9H441)
  1-(2-carboxyphenylamino)-1-deoxy-D-ribulose 5-phosphate + H(+) = (1S,2R)-1-C-(indol-3-yl)glycerol 3-phosphate + CO2 + H2O [RHEA:23476]
Step 5 of 5: tryptophan synthase (EC 4.2.1.20). Genes: trpA (HA039_01165, A0A6G9GSA7), trpB (HA039_12520, A0A6G9GYR4), trpA (HA039_25880, A0A6G9H3Y8), trpB (HA039_25875, A0A6G9H4U4)
  (1S,2R)-1-C-(indol-3-yl)glycerol 3-phosphate + L-serine = D-glyceraldehyde 3-phosphate + L-tryptophan + H2O [RHEA:10532]

Pathway: L-tryptophan biosynthesis (amino-acid biosynthesis) in Streptomyces liangshanensis.
